EMBL GEMs Erwinia toletana DAPP PG 735: Transport
Organism: Erwinia toletana DAPP PG 735
112 reactions and 180 genes.
The model file names no subsystems; reactions are grouped by the subsystem or pathway that their identifiers have in BiGG, VMH, KEGG or MetaCyc, so a group may be only a fragment of its pathway.

reaction | equation | compartment | EC | gene rule | PMID
2HXMPt6: 2  hydroxymethyl phenol transport inout via proton symport | H+ [extracellular space] + 2 Hydroxymethyl phenol [extracellular space] ⇌ H+ [cytosol] + 2 Hydroxymethyl phenol [cytosol] | several | - | - | -
2PGLYCt6: 2 Phosphoglycolate transport inout via proton symport | H+ [extracellular space] + 2-Phosphoglycolate [extracellular space] ⇌ 2-Phosphoglycolate [cytosol] + H+ [cytosol] | several | - | - | -
ACGApts: N-Acetyl-D-glucosamine transport via PEP:Pyr PTS | Phosphoenolpyruvate [cytosol] + N-Acetyl-D-glucosamine [extracellular space] → N-Acetyl-D-glucosamine 6-phosphate [cytosol] + Pyruvate [cytosol] | several | - | WP_017801886.1 and WP_017803282.1 and WP_017803283.1 and WP_017803284.1 | -
ADNt2: Adenosine transport in via proton symport | Adenosine [extracellular space] + H+ [extracellular space] → Adenosine [cytosol] + H+ [cytosol] | several | - | WP_017803308.1 | -
ARBabc: L-arabinose transport via ABC system | ATP [cytosol] + H2O [cytosol] + L-Arabinose [extracellular space] → ADP [cytosol] + L-Arabinose [cytosol] + H+ [cytosol] + Phosphate [cytosol] | several | 3.6.3.17 | WP_017802244.1 and WP_017802245.1 and WP_017802246.1 | -
ARBt2r: L-arabinose transport via proton symport | L-Arabinose [extracellular space] + H+ [extracellular space] ⇌ L-Arabinose [cytosol] + H+ [cytosol] | several | - | WP_017800441.1 or WP_017800768.1 | -
ARBTpts: Arbutin transport via PEPPyr PTS | Phosphoenolpyruvate [cytosol] + Arbutin [extracellular space] → Arbutin 6-phosphate [cytosol] + Pyruvate [cytosol] | several | - | WP_017801587.1 and WP_017802936.1 and WP_017803570.1 | -
ASPabc: L-aspartate transport via ABC system | ATP [cytosol] + H2O [cytosol] + L-Aspartate [extracellular space] → ADP [cytosol] + L-Aspartate [cytosol] + H+ [cytosol] + Phosphate [cytosol] | several | 3.6.3.21 | WP_017799256.1 and WP_017799257.1 and WP_017799260.1 and WP_026111452.1 | -
ASPt2r: L aspartate reversible transport via proton symport | L-Aspartate [extracellular space] + H+ [extracellular space] ⇌ L-Aspartate [cytosol] + H+ [cytosol] | several | - | WP_017799022.1 | -
BUTSabc: Butanesulfonate transport via ABC system | ATP [cytosol] + H2O [cytosol] + Butanesulfonate [extracellular space] → ADP [cytosol] + H+ [cytosol] + Phosphate [cytosol] + Butanesulfonate [cytosol] | several | - | WP_017799138.1 and WP_017801232.1 and WP_017802684.1 | -
CD2t4: Cadminum transport out via antiport | Cadmium [cytosol] + H+ [extracellular space] + Potassium [extracellular space] → H+ [cytosol] + Potassium [cytosol] + Cadmium [extracellular space] | several | - | - | -
CELLBpts_1: Cellobiose transport via PEP:Pyr PTS | Phosphoenolpyruvate [cytosol] + Cellobiose [extracellular space] → Pyruvate [periplasm] + 6pgg c [cytosol] | several | - | WP_017798876.1 or WP_017803544.1 | -
CHLabc: Choline transport via ABC system | ATP [cytosol] + H2O [cytosol] + Choline [extracellular space] → ADP [cytosol] + Choline [cytosol] + H+ [cytosol] + Phosphate [cytosol] | several | - | WP_017799116.1 and WP_017799117.1 and WP_017799118.1 and WP_085939516.1 | -
CITACt: Citrate transport via acetate antiport | Acetate [cytosol] + Citrate [extracellular space] → Citrate [cytosol] + Acetate [extracellular space] | several | - | WP_017800180.1 | -
CRNabc: L-carnitine transport via ABC system | ATP [cytosol] + H2O [cytosol] + L-Carnitine [extracellular space] → ADP [cytosol] + L-Carnitine [cytosol] + H+ [cytosol] + Phosphate [cytosol] | several | - | - | -
CSNt2: Cytosine transport in via proton symport | Cytosine [extracellular space] + H+ [extracellular space] → Cytosine [cytosol] + H+ [cytosol] | several | - | WP_017801952.1 | -
Cut1: Copper export via ATPase | ATP [cytosol] + Cu2+ [cytosol] + H2O [cytosol] → ADP [cytosol] + H+ [cytosol] + Phosphate [cytosol] + Cu2+ [extracellular space] | several | 3.6.3.4 | WP_017801778.1 | -
CYTDt2: Cytidine transport in via proton symport | Cytidine [extracellular space] + H+ [extracellular space] → Cytidine [cytosol] + H+ [cytosol] | several | - | WP_017803308.1 | -
DACTt3: Diacetyl transport out via proton antiport | H+ [extracellular space] + Diacetyl [cytosol] → H+ [cytosol] + Diacetyl [extracellular space] | several | - | - | -
DALAt2r: D-alanine transport via proton symport | D-Alanine [extracellular space] + H+ [extracellular space] ⇌ D-Alanine [cytosol] + H+ [cytosol] | several | - | WP_017802531.1 | -
DDCAt2pp: Dodecanoate transport via proton symport | Dodecanoate (n-C12:0) [periplasm] + H+ [periplasm] → Dodecanoate (n-C12:0) [cytosol] + H+ [cytosol] | several | - | WP_017803359.1 | -
DIPEPabc15: Dipeptide transport via ABC system  cgly | ATP [cytosol] + H2O [cytosol] + Cys-Gly [extracellular space] → ADP [cytosol] + Cys-Gly [cytosol] + H+ [cytosol] + Phosphate [cytosol] | several | - | WP_017798918.1 and WP_017799447.1 and WP_017799715.1 and WP_017802340.1 | -
DSERt2: D-serine transport via proton symport | H+ [extracellular space] + D-Serine [extracellular space] ⇌ H+ [cytosol] + D-Serine [cytosol] | several | - | WP_017802531.1 | -
DXYLUDtex: 1-deoxy-d-xyluose transport | 1-deoxy-D-xylulose [extracellular space] ⇌ 1-deoxy-D-xylulose [periplasm] | several | - | WP_017800744.1 or WP_017800888.1 or WP_017801763.1 or WP_026111485.1 | -
ETHAt6: Ethanolamine transport inout via proton symport | Ethanolamine [extracellular space] + H+ [extracellular space] → Ethanolamine [cytosol] + H+ [cytosol] | several | - | WP_026111663.1 | -
ETHSabc: Ethanesulfonate transport via ABC system | ATP [cytosol] + H2O [cytosol] + Ethanesulfonate [extracellular space] → ADP [cytosol] + H+ [cytosol] + Phosphate [cytosol] + Ethanesulfonate [cytosol] | several | - | WP_017799138.1 and WP_017801232.1 and WP_017802684.1 | -
FE3t: Ferric iron uptake, plasma membrane | Fe3+ [extracellular space] → Fe3+ [cytosol] | several | - | WP_017800029.1 and WP_017800030.1 and WP_017800031.1 | -
FEDCabc: Iron  III  dicitrate transport via ABC system | ATP [cytosol] + H2O [cytosol] + 2 Citrate [extracellular space] + Fe3+ [extracellular space] → ADP [cytosol] + 2 Citrate [cytosol] + Fe3+ [cytosol] + H+ [cytosol] + Phosphate [cytosol] | several | - | WP_017802374.1 and WP_017802375.1 and WP_017802376.1 | -
FRUpts: D-fructose transport via PEP:Pyr PTS | Phosphoenolpyruvate [cytosol] + D-Fructose [extracellular space] → D-Fructose 1-phosphate [cytosol] + Pyruvate [cytosol] | several | - | WP_017801223.1 or WP_017801466.1 or (WP_017801222.1 and WP_017801223.1) or (WP_017801223.1 and WP_017803570.1) or (WP_017801223.1 and WP_017801587.1 and WP_017803570.1) or (WP_017799433.1 and WP_017799435.1 and WP_017803283.1 and WP_017803284.1) | -
FUMt2r: Fumarate reversible transport via symport | Fumarate [extracellular space] + H+ [extracellular space] ⇌ Fumarate [cytosol] + H+ [cytosol] | several | - | WP_026111983.1 | -
GALabc: D-galactose transport via ABC system | ATP [cytosol] + H2O [cytosol] + D-Galactose [extracellular space] → ADP [cytosol] + D-Galactose [cytosol] + H+ [cytosol] + Phosphate [cytosol] | several | 3.6.3.17 | WP_017799413.1 and WP_017799414.1 and WP_017799415.1 | -
GALCTNt2r: D-galactonate transport via proton symport, reversible | D-Galactonate [extracellular space] + H+ [extracellular space] ⇌ D-Galactonate [cytosol] + H+ [cytosol] | several | - | WP_017802018.1 | -
GALt2: D galactose transport in via proton symport | D-Galactose [extracellular space] + H+ [extracellular space] → D-Galactose [cytosol] + H+ [cytosol] | several | - | WP_017799113.1 or WP_026112048.1 | -
GALURt2r: D-galacturonate transport via proton symport, reversible | D-Galacturonate [extracellular space] + H+ [extracellular space] ⇌ D-Galacturonate [cytosol] + H+ [cytosol] | several | - | WP_017799395.1 or WP_017801354.1 or WP_017802223.1 | -
GAMpts: D-glucosamine transport via PEP:Pyr PTS | Phosphoenolpyruvate [cytosol] + D-Glucosamine [extracellular space] → D-Glucosamine 6-phosphate [cytosol] + Pyruvate [cytosol] | several | - | WP_017799801.1 and WP_017799802.1 and WP_017799803.1 and WP_017803283.1 and WP_017803284.1 | -
GLCabc: D-glucose transport via ABC system | ATP [cytosol] + H2O [cytosol] + D-Glucose [extracellular space] → ADP [cytosol] + D-Glucose [cytosol] + H+ [cytosol] + Phosphate [cytosol] | several | 3.6.3.17 | WP_017799013.1 and WP_017799014.1 and WP_017802310.1 | -
GLCNt2r: D-gluconate transport via proton symport, reversible | D-Gluconate [extracellular space] + H+ [extracellular space] ⇌ D-Gluconate [cytosol] + H+ [cytosol] | several | - | WP_017799287.1 or WP_017799296.1 or WP_040462407.1 | -
GLCpts: D-glucose transport via PEP:Pyr PTS | Phosphoenolpyruvate [cytosol] + D-Glucose [extracellular space] → D-Glucose 6-phosphate [cytosol] + Pyruvate [cytosol] | several | - | (WP_017799922.1 and WP_017803282.1 and WP_017803283.1 and WP_017803284.1) or (WP_017801886.1 and WP_017803282.1 and WP_017803283.1 and WP_017803284.1) or (WP_017799801.1 and WP_017799802.1 and WP_017799803.1 and WP_017803283.1 and WP_017803284.1) | -
GLCURt2r: D-glucuronate transport via proton symport, reversible | D-Glucuronate [extracellular space] + H+ [extracellular space] ⇌ D-Glucuronate [cytosol] + H+ [cytosol] | several | - | WP_017799395.1 or WP_017801354.1 or WP_017802223.1 or WP_026111543.1 | -
GLNabc: L-glutamine transport via ABC system | ATP [cytosol] + H2O [cytosol] + L-Glutamine [extracellular space] → ADP [cytosol] + L-Glutamine [cytosol] + H+ [cytosol] + Phosphate [cytosol] | several | 3.6.3.21 | (WP_017799164.1 and WP_017799165.1 and WP_017799166.1) or (WP_017799276.1 and WP_017803633.1 and WP_026111414.1) or (WP_017798941.1 and WP_026111411.1 and WP_026111414.1 and WP_040462525.1) | -
GLUabc: L-glutamate transport via ABC system | ATP [cytosol] + H2O [cytosol] + L-Glutamate [extracellular space] → ADP [cytosol] + L-Glutamate [cytosol] + H+ [cytosol] + Phosphate [cytosol] | several | 3.6.3.21 | (WP_017803632.1 and WP_017803633.1) or (WP_017799256.1 and WP_017799257.1 and WP_017799260.1 and WP_026111452.1) | -
GLUt2r: L glutamate transport via proton symport  reversible | L-Glutamate [extracellular space] + H+ [extracellular space] ⇌ L-Glutamate [cytosol] + H+ [cytosol] | several | - | WP_017799022.1 | -
GLUt4: Na+/glutamate symport | L-Glutamate [extracellular space] + Sodium [extracellular space] → L-Glutamate [cytosol] + Sodium [cytosol] | several | - | WP_017802127.1 | -
GLYabcpp: Glycine transport via ABC system | ATP [cytosol] + H2O [cytosol] + Glycine [periplasm] → ADP [cytosol] + Glycine [cytosol] + H+ [cytosol] + Phosphate [cytosol] | several | - | WP_017801514.1 and WP_017801515.1 and WP_017801516.1 and WP_017801517.1 | -
GLYBabc: Glycine betaine transport via ABC system | ATP [cytosol] + H2O [cytosol] + Glycine betaine [extracellular space] → ADP [cytosol] + Glycine betaine [cytosol] + H+ [cytosol] + Phosphate [cytosol] | several | - | WP_017799116.1 and WP_017799117.1 and WP_017799118.1 and WP_085939516.1 | -
GLYBt2r: Glycine betaine transport via proton symport, reversible | Glycine betaine [extracellular space] + H+ [extracellular space] ⇌ Glycine betaine [cytosol] + H+ [cytosol] | several | - | - | -
GLYC3Pabc: Sn-Glycerol 3-phosphate transport via ABC system | ATP [cytosol] + H2O [cytosol] + Glycerol 3-phosphate [extracellular space] → ADP [cytosol] + Glycerol 3-phosphate [cytosol] + H+ [cytosol] + Phosphate [cytosol] | several | 3.6.3.20 | WP_017802948.1 and WP_017802949.1 and WP_017802950.1 and WP_040462274.1 | -
GLYC3Pt6: Glycerol-3-phosphate : phosphate antiporter | Phosphate [cytosol] + Glycerol 3-phosphate [extracellular space] → Glycerol 3-phosphate [cytosol] + Phosphate [extracellular space] | several | - | WP_017800672.1 | -
HDCAt2: Hexadecanoate transport via proton symport | H+ [extracellular space] + Hexadecanoate (n-C16:0) [extracellular space] → H+ [cytosol] + Hexadecanoate (n-C16:0) [cytosol] | several | - | WP_017803370.1 | -
HDCAt2pp: Hexadecanoate transport via proton symport | H+ [periplasm] + Hexadecanoate (n-C16:0) [periplasm] → H+ [cytosol] + Hexadecanoate (n-C16:0) [cytosol] | several | - | WP_017803370.1 or WP_026111593.1 | -
HEXSabc: Hexanesulfonate transport via ABC system | ATP [cytosol] + H2O [cytosol] + Hexanesulfonate [extracellular space] → ADP [cytosol] + H+ [cytosol] + Phosphate [cytosol] + Hexanesulfonate [cytosol] | several | - | WP_017799138.1 and WP_017801232.1 and WP_017802684.1 | -
HGt: Mercury transport | Hg2+ [extracellular space] ⇌ Hg2+ [cytosol] | several | - | - | -
HISabc: L-histidine transport via ABC system | ATP [cytosol] + H2O [cytosol] + L-Histidine [extracellular space] → ADP [cytosol] + H+ [cytosol] + L-Histidine [cytosol] + Phosphate [cytosol] | several | 3.6.3.21 | WP_017803404.1 and WP_017803405.1 and WP_017803406.1 and WP_017803407.1 | -
HISt2r: L histidine reversible transport via proton symport | H+ [extracellular space] + L-Histidine [extracellular space] ⇌ H+ [cytosol] + L-Histidine [cytosol] | several | - | WP_026111615.1 | -
HPACt2r: Ydroxyphenylacetate transport in via proton symporter | H+ [extracellular space] + 4-Hydroxyphenylacetate [extracellular space] ⇌ H+ [cytosol] + 4-Hydroxyphenylacetate [cytosol] | several | - | WP_017803258.1 | -
HQNt6: Hydroquinone transport inout via proton symport | H+ [extracellular space] + Hydroquinone [extracellular space] ⇌ H+ [cytosol] + Hydroquinone [cytosol] | several | - | - | -
ILEt2r: L isoleucine reversible transport via proton symport | H+ [extracellular space] + L-Isoleucine [extracellular space] ⇌ H+ [cytosol] + L-Isoleucine [cytosol] | several | - | WP_017800902.1 | -
INSTt2: Inositol transport in via proton symport | H+ [extracellular space] + Myo-Inositol [extracellular space] ⇌ H+ [cytosol] + Myo-Inositol [cytosol] | several | - | WP_017799178.1 | -
ISTNTabc: Isethionate transport via ABC system | ATP [cytosol] + H2O [cytosol] + Isethionate [extracellular space] → ADP [cytosol] + H+ [cytosol] + Phosphate [cytosol] + Isethionate [cytosol] | several | - | WP_017799138.1 and WP_017801232.1 and WP_017802684.1 | -
Kabc: Potassium ABC transporter | ATP [cytosol] + H2O [cytosol] + Potassium [extracellular space] → ADP [cytosol] + H+ [cytosol] + Potassium [cytosol] + Phosphate [cytosol] | several | 3.6.3.12 | WP_017799228.1 and WP_017799229.1 and WP_017799230.1 | -
LCTSabc: Lactose transport via ABC system (import) | ATP [cytosol] + H2O [cytosol] + Lactose [extracellular space] → ADP [cytosol] + H+ [cytosol] + Lactose [cytosol] + Phosphate [cytosol] | several | - | WP_017802309.1 and WP_017802311.1 and WP_017802312.1 | -
LEUt2r: L leucine reversible transport via proton symport | H+ [extracellular space] + L-Leucine [extracellular space] ⇌ H+ [cytosol] + L-Leucine [cytosol] | several | - | WP_017800902.1 | -
LEUt4rpp: L-leucine transport in via sodium symport | L-Leucine [periplasm] + Sodium [periplasm] ⇌ L-Leucine [cytosol] + Sodium [cytosol] | several | - | WP_017800902.1 | -
L_LACt3: L LACt3 | L-Lactate [cytosol] + H+ [extracellular space] → H+ [cytosol] + L-Lactate [extracellular space] | several | - | WP_040462488.1 | -
LYSt3r: L lysine transport out via proton antiport reversible | L-Lysine [cytosol] + H+ [extracellular space] → H+ [cytosol] + L-Lysine [extracellular space] | several | - | WP_017800747.1 | -
MALt2r: L malate reversible transport via proton symport | H+ [extracellular space] + L-Malate [extracellular space] ⇌ H+ [cytosol] + L-Malate [cytosol] | several | - | WP_026111983.1 | -
MALTabc: Maltose transport via ABC system | ATP [cytosol] + H2O [cytosol] + Maltose [extracellular space] → ADP [cytosol] + H+ [cytosol] + Maltose [cytosol] + Phosphate [cytosol] | several | 3.6.3.19 | (WP_017799013.1 and WP_017799014.1 and WP_017802310.1) or (WP_017801683.1 and WP_017801684.1 and WP_017801685.1 and WP_017801686.1 and WP_017801687.1) | -
MALTHPabc | ATP [cytosol] + H2O [cytosol] + Maltoheptaose [extracellular space] → ADP [cytosol] + H+ [cytosol] + Maltoheptaose [cytosol] + Phosphate [cytosol] | several | - | WP_017799013.1 and WP_017799014.1 and WP_017802310.1 | -
MALTHXabc: Maltohexaose transport via ABC system | ATP [cytosol] + H2O [cytosol] + Maltohexaose [extracellular space] → ADP [cytosol] + H+ [cytosol] + Maltohexaose [cytosol] + Phosphate [cytosol] | several | - | WP_017801683.1 and WP_017801684.1 and WP_017801685.1 and WP_017801686.1 and WP_017801687.1 | -
MALTTRabc: Maltotriose transport via ABC system | ATP [cytosol] + H2O [cytosol] + Maltotriose [extracellular space] → ADP [cytosol] + H+ [cytosol] + Maltotriose [cytosol] + Phosphate [cytosol] | several | 3.6.3 | WP_017801683.1 and WP_017801684.1 and WP_017801685.1 and WP_017801686.1 and WP_017801687.1 | -
MANpts: D-mannose transport via PEP:Pyr PTS | Phosphoenolpyruvate [cytosol] + D-Mannose [extracellular space] → D-Mannose 6-phosphate [cytosol] + Pyruvate [cytosol] | several | - | (WP_017801466.1 and WP_017801587.1 and WP_017803570.1) or (WP_017799801.1 and WP_017799802.1 and WP_017799803.1 and WP_017803283.1 and WP_017803284.1) | -
METabc: L-methionine transport via ABC system | ATP [cytosol] + H2O [cytosol] + L-Methionine [extracellular space] → ADP [cytosol] + H+ [cytosol] + L-Methionine [cytosol] + Phosphate [cytosol] | several | - | (WP_017800329.1 and WP_017800330.1 and WP_017800331.1) or (WP_017803203.1 and WP_017803204.1 and WP_017803206.1 and WP_026111997.1) | -
METSabc: L methionine S oxide transport via ABC system | ATP [cytosol] + H2O [cytosol] + L Methionine S oxide [extracellular space] → ADP [cytosol] + H+ [cytosol] + Phosphate [cytosol] + L Methionine S oxide [cytosol] | several | - | WP_017803203.1 and WP_017803204.1 and WP_017803206.1 and WP_026111997.1 | -
MGt5: Magnesium transport in/out via permease (no H+) | Magnesium [extracellular space] → Magnesium [cytosol] | several | - | WP_017803214.1 | -
MNLpts: Mannitol transport via PEP:Pyr PTS | Phosphoenolpyruvate [cytosol] + D-Mannitol [extracellular space] → D-Mannitol 1-phosphate [cytosol] + Pyruvate [cytosol] | several | - | WP_017799723.1 and WP_017803283.1 and WP_017803284.1 | -
MSO3abc: Methanesulfonate transport via ABC system | ATP [cytosol] + H2O [cytosol] + Methanesulfonate [extracellular space] → ADP [cytosol] + H+ [cytosol] + Methanesulfonate [cytosol] + Phosphate [cytosol] | several | - | WP_017799138.1 and WP_017801232.1 and WP_017802684.1 | -
NAt3_2: Sodium proton antiporter (H:NA is 2) | Sodium [cytosol] + 2 H+ [extracellular space] → 2 H+ [cytosol] + Sodium [extracellular space] | several | - | WP_017800542.1 | -
NIabc: Nickel transport via ABC system | ATP [cytosol] + H2O [cytosol] + Nickel [extracellular space] → ADP [cytosol] + H+ [cytosol] + Nickel [cytosol] + Phosphate [cytosol] | several | 3.6.3.24 | WP_017802624.1 | -
OCDCAt2: Octadecanoate transport via proton symport | H+ [extracellular space] + Octadecanoate (n-C18:0) [extracellular space] → H+ [cytosol] + Octadecanoate (n-C18:0) [cytosol] | several | - | WP_017803370.1 | -
OCDCAt2pp: Octadecanoate transport via proton symport | H+ [periplasm] + Octadecanoate (n-C18:0) [periplasm] → H+ [cytosol] + Octadecanoate (n-C18:0) [cytosol] | several | - | WP_017803369.1 | -
OCDCEAt2pp: Octadecenoate transport via proton symport | H+ [periplasm] + Octadecenoate (n-C18:1) [periplasm] → H+ [cytosol] + Octadecenoate (n-C18:1) [cytosol] | several | - | WP_017803369.1 | -
PHEt2r: L phenylalanine reversible transport via proton symport | H+ [extracellular space] + L-Phenylalanine [extracellular space] ⇌ H+ [cytosol] + L-Phenylalanine [cytosol] | several | - | WP_026111615.1 | -
PIabc: Phosphate transport via ABC system | ATP [cytosol] + H2O [cytosol] + Phosphate [extracellular space] → ADP [cytosol] + H+ [cytosol] + 2 Phosphate [cytosol] | several | 3.6.3.27 | WP_017800296.1 and WP_017800297.1 and WP_017800298.1 and WP_017800299.1 | -
PIt7: Phosphate transport in/out via three Na+ symporter | 3 Sodium [extracellular space] + Phosphate [extracellular space] → 3 Sodium [cytosol] + Phosphate [cytosol] | several | - | WP_017801697.1 | -
PROabc: L-proline transport via ABC system | ATP [cytosol] + H2O [cytosol] + L-Proline [extracellular space] → ADP [cytosol] + H+ [cytosol] + Phosphate [cytosol] + L-Proline [cytosol] | several | - | WP_017803086.1 and WP_017803087.1 and WP_017803088.1 | -
PTRCabc: Putrescine transport via ABC system | ATP [cytosol] + H2O [cytosol] + Putrescine [extracellular space] → ADP [cytosol] + H+ [cytosol] + Phosphate [cytosol] + Putrescine [cytosol] | several | 3.6.3.31 | (WP_017801904.1 and WP_017801905.1 and WP_017801906.1 and WP_017801907.1) or (WP_017802423.1 and WP_017802425.1 and WP_017802426.1 and WP_085939536.1) | -
RIBabc: D-ribose transport via ABC system | ATP [cytosol] + H2O [cytosol] + D-Ribose [extracellular space] → ADP [cytosol] + H+ [cytosol] + Phosphate [cytosol] + D-Ribose [cytosol] | several | 3.6.3.17 | (WP_017799013.1 and WP_017799014.1 and WP_017802310.1) or (WP_017800267.1 and WP_017800268.1 and WP_017800269.1 and WP_017800270.1) or (WP_017802235.1 and WP_017802236.1 and WP_017802237.1 and WP_017802238.1) | -
SALCpts: Salicin transport via PEP:Pyr PTS | Phosphoenolpyruvate [cytosol] + Salicin [extracellular space] → Pyruvate [cytosol] + Salicin 6-phosphate [cytosol] | several | - | WP_017801587.1 and WP_017802936.1 and WP_017803570.1 | -
SERt2r: L serine reversible transport via proton symport | H+ [extracellular space] + L-Serine [extracellular space] ⇌ H+ [cytosol] + L-Serine [cytosol] | several | - | WP_017802415.1 | -
SKMt2 | H+ [extracellular space] + Shikimate [extracellular space] ⇌ H+ [cytosol] + Shikimate [cytosol] | several | - | WP_017799665.1 | -
SO4t2: Sulfate transport in via proton symport | H+ [extracellular space] + Sulfate [extracellular space] → H+ [cytosol] + Sulfate [cytosol] | several | - | WP_017802059.1 or WP_026111478.1 | -
SPMDabc: Spermidine transport via ABC system | ATP [cytosol] + H2O [cytosol] + Spermidine [extracellular space] → ADP [cytosol] + H+ [cytosol] + Phosphate [cytosol] + Spermidine [cytosol] | several | 3.6.3.31 | WP_017801904.1 and WP_017801905.1 and WP_017801906.1 and WP_017801907.1 | -
St: Sulfur diffusion | Sulfur [extracellular space] ⇌ Sulfur [cytosol] | several | - | none (spontaneous) | -
SULAabc: Sulfoacetate transport via ABC system | ATP [cytosol] + H2O [cytosol] + Sulfoacetate [extracellular space] → ADP [cytosol] + H+ [cytosol] + Phosphate [cytosol] + Sulfoacetate [cytosol] | several | - | WP_017799138.1 and WP_017801232.1 and WP_017802684.1 | -
SULabc: Sulfate transport via ABC system | ATP [cytosol] + H2O [cytosol] + Sulfate [extracellular space] → ADP [cytosol] + H+ [cytosol] + Phosphate [cytosol] + Sulfate [cytosol] | several | 3.6.3.25 | (WP_017803273.1 and WP_017803274.1 and WP_017803275.1 and WP_017803276.1) or (WP_017803274.1 and WP_017803275.1 and WP_017803276.1 and WP_017803287.1 and WP_026111754.1) | -
TARTRt7: Tartrate/succinate antiporter | Succinate [cytosol] + L-tartrate [extracellular space] ⇌ L-tartrate [cytosol] + Succinate [extracellular space] | several | - | WP_017803258.1 | -
TAURabc: Taurine transport via ABC system | ATP [cytosol] + H2O [cytosol] + Taurine [extracellular space] → ADP [cytosol] + H+ [cytosol] + Phosphate [cytosol] + Taurine [cytosol] | several | 3.6.3.36 | (WP_017799138.1 and WP_017801232.1 and WP_017802684.1) or (WP_017803022.1 and WP_017803023.1 and WP_017803024.1) | -
THMabc: Thiamine transport via ABC system | ATP [cytosol] + H2O [cytosol] + Thiamin [extracellular space] → ADP [cytosol] + H+ [cytosol] + Phosphate [cytosol] + Thiamin [cytosol] | several | - | WP_017800486.1 and WP_017800487.1 and WP_017800488.1 | -
THMDt2: Thymidine transport in via proton symport | H+ [extracellular space] + Thymidine [extracellular space] → H+ [cytosol] + Thymidine [cytosol] | several | - | WP_017803308.1 | -
TREabc: Trehalose  transport via ABC system | ATP [cytosol] + H2O [cytosol] + Trehalose [extracellular space] → ADP [cytosol] + H+ [cytosol] + Phosphate [cytosol] + Trehalose [cytosol] | several | - | WP_017799013.1 and WP_017799014.1 and WP_017802310.1 | -
TRPt2r: L tryptophan reversible transport via proton symport | H+ [extracellular space] + L-Tryptophan [extracellular space] ⇌ H+ [cytosol] + L-Tryptophan [cytosol] | several | - | WP_026111615.1 | -
TSULabc: Thiosulfate transport via ABC system | ATP [cytosol] + H2O [cytosol] + Thiosulfate [extracellular space] → ADP [cytosol] + H+ [cytosol] + Phosphate [cytosol] + Thiosulfate [cytosol] | several | 3.6.3.25 | (WP_017803273.1 and WP_017803274.1 and WP_017803275.1 and WP_017803276.1) or (WP_017803274.1 and WP_017803275.1 and WP_017803276.1 and WP_026111754.1) | -
TTDCAt2: Tetradecanoate transport via proton symport | H+ [extracellular space] + Tetradecanoate (n-C14:0) [extracellular space] → H+ [cytosol] + Tetradecanoate (n-C14:0) [cytosol] | several | - | WP_017803370.1 | -
TTDCAt2pp: Tetradecanoate transport via proton symport | H+ [periplasm] + Tetradecanoate (n-C14:0) [periplasm] → H+ [cytosol] + Tetradecanoate (n-C14:0) [cytosol] | several | - | WP_017803359.1 | -
TYRt2r: L tyrosine reversible transport via proton symport | H+ [extracellular space] + L-Tyrosine [extracellular space] ⇌ H+ [cytosol] + L-Tyrosine [cytosol] | several | - | WP_026111615.1 | -
URAt2: Uracil transport in via proton symport | H+ [extracellular space] + Uracil [extracellular space] → H+ [cytosol] + Uracil [cytosol] | several | - | WP_017802522.1 | -
VALt2r: L valine reversible transport via proton symport | H+ [extracellular space] + L-Valine [extracellular space] ⇌ H+ [cytosol] + L-Valine [cytosol] | several | - | WP_017800902.1 | -
XANt2: Xanthine transport in via proton symport | H+ [extracellular space] + Xanthine [extracellular space] → H+ [cytosol] + Xanthine [cytosol] | several | - | WP_017801608.1 | -
XYLabc: D-xylose transport via ABC system | ATP [cytosol] + H2O [cytosol] + D-Xylose [extracellular space] → ADP [cytosol] + H+ [cytosol] + Phosphate [cytosol] + D-Xylose [cytosol] | several | - | (WP_017799013.1 and WP_017799014.1 and WP_017802310.1) or (WP_017799761.1 and WP_017799762.1 and WP_017799763.1) or (WP_017802674.1 and WP_017802676.1 and WP_026111835.1) | -
XYLt2: D-xylose transport in via proton symport | H+ [extracellular space] + D-Xylose [extracellular space] → H+ [cytosol] + D-Xylose [cytosol] | several | - | WP_017801655.1 or WP_040462400.1 | -
FORt2: Formate transport in via proton symport | Formate [extracellular space] + H+ [extracellular space] → Formate [cytosol] + H+ [cytosol] | several | - | WP_017802455.1 or WP_017803298.1 | -
FORti: Formate transport via diffusion | Formate [cytosol] → Formate [extracellular space] | several | - | WP_017802455.1 | -

Genes: WP_017801886.1, WP_017803282.1, WP_017803283.1, WP_017803284.1, WP_017803308.1, WP_017802244.1, WP_017802245.1, WP_017802246.1, WP_017800441.1, WP_017800768.1, WP_017801587.1, WP_017802936.1, WP_017803570.1, WP_017799256.1, WP_017799257.1, WP_017799260.1, WP_026111452.1, WP_017799022.1, WP_017799138.1, WP_017801232.1, WP_017802684.1, WP_017798876.1, WP_017803544.1, WP_017799116.1, WP_017799117.1, WP_017799118.1, WP_085939516.1, WP_017800180.1, WP_017801952.1, WP_017801778.1, WP_017802531.1, WP_017803359.1, WP_017798918.1, WP_017799447.1, WP_017799715.1, WP_017802340.1, WP_017800744.1, WP_017800888.1, WP_017801763.1, WP_026111485.1, WP_026111663.1, WP_017800029.1, WP_017800030.1, WP_017800031.1, WP_017802374.1, WP_017802375.1, WP_017802376.1, WP_017802455.1, WP_017803298.1, WP_017801223.1, WP_017801466.1, WP_017801222.1, WP_017799433.1, WP_017799435.1, WP_026111983.1, WP_017799413.1, WP_017799414.1, WP_017799415.1, WP_017802018.1, WP_017799113.1, WP_026112048.1, WP_017799395.1, WP_017801354.1, WP_017802223.1, WP_017799801.1, WP_017799802.1, WP_017799803.1, WP_017799013.1, WP_017799014.1, WP_017802310.1, WP_017799287.1, WP_017799296.1, WP_040462407.1, WP_017799922.1, WP_026111543.1, WP_017799164.1, WP_017799165.1, WP_017799166.1, WP_017799276.1, WP_017803633.1, WP_026111414.1, WP_017798941.1, WP_026111411.1, WP_040462525.1, WP_017803632.1, WP_017802127.1, WP_017801514.1, WP_017801515.1, WP_017801516.1, WP_017801517.1, WP_017802948.1, WP_017802949.1, WP_017802950.1, WP_040462274.1, WP_017800672.1, WP_017803370.1, WP_026111593.1, WP_017803404.1, WP_017803405.1, WP_017803406.1, WP_017803407.1, WP_026111615.1, WP_017803258.1, WP_017800902.1, WP_017799178.1, WP_017799228.1, WP_017799229.1, WP_017799230.1, WP_017802309.1, WP_017802311.1, WP_017802312.1, WP_040462488.1, WP_017800747.1, WP_017801683.1, WP_017801684.1, WP_017801685.1, WP_017801686.1, WP_017801687.1, WP_017800329.1, WP_017800330.1, WP_017800331.1, WP_017803203.1, WP_017803204.1, WP_017803206.1, WP_026111997.1, WP_017803214.1, WP_017799723.1, WP_017800542.1, WP_017802624.1, WP_017803369.1, WP_017800296.1, WP_017800297.1, WP_017800298.1, WP_017800299.1, WP_017801697.1, WP_017803086.1, WP_017803087.1, WP_017803088.1, WP_017801904.1, WP_017801905.1, WP_017801906.1, WP_017801907.1, WP_017802423.1, WP_017802425.1, WP_017802426.1, WP_085939536.1, WP_017800267.1, WP_017800268.1, WP_017800269.1, WP_017800270.1, WP_017802235.1, WP_017802236.1, WP_017802237.1, WP_017802238.1, WP_017802415.1, WP_017799665.1, WP_017802059.1, WP_026111478.1, WP_017803273.1, WP_017803274.1, WP_017803275.1, WP_017803276.1, WP_017803287.1, WP_026111754.1, WP_017803022.1, WP_017803023.1, WP_017803024.1, WP_017800486.1, WP_017800487.1, WP_017800488.1, WP_017802522.1, WP_017801608.1, WP_017799761.1, WP_017799762.1, WP_017799763.1, WP_017802674.1, WP_017802676.1, WP_026111835.1, WP_017801655.1, WP_040462400.1